L-methionine biosynthesis via de novo pathway in Methanoculleus thermophilus

Class: Amino-acid biosynthesis. Proteins placed by automatic annotation (unreviewed entries).

Sub-pathway: L-homoserine from L-aspartate
Step 1 of 3: aspartate kinase (EC 2.7.2.4). Genes: SAMN04488571_105227 (A0A1G9A8T3)
  L-aspartate + ATP = 4-phospho-L-aspartate + ADP [RHEA:23776]

Sub-pathway: O-acetyl-L-homoserine from L-homoserine
Step 1 of 1: homoserine O-acetyltransferase (EC 2.3.1.31). Genes: metXA (SAMN04488571_10472, A0A1G8ZAZ3)
  L-homoserine + acetyl-CoA = O-acetyl-L-homoserine + CoA [RHEA:13701]

Not placed at a step:
Other members. Genes: SAMN04488571_10375 (A0A1G8YKV5), SAMN04488571_10672 (A0A1G9AHT1)
